Toll-like receptor signaling pathway - Meriones unguiculatus (Mongolian gerbil)
KEGG pathway mun04620
Organism: Meriones unguiculatus (Mongolian gerbil) (Eukaryotes > Animals > Mammals > Rodents)
Genes are placed on KEGG's reference pathway by orthology. The organism may not use every step.
Class: Organismal Systems > Immune system

Specific families of pattern recognition receptors are responsible for detecting microbial pathogens and generating innate immune responses. Toll-like receptors (TLRs) are membrane-bound receptors identified as homologs of Toll in Drosophila. Mammalian TLRs are expressed on innate immune cells, such as macrophages and dendritic cells, and respond to the membrane components of Gram-positive or Gram-negative bacteria. Pathogen recognition by TLRs provokes rapid activation of innate immunity by inducing production of proinflammatory cytokines and upregulation of costimulatory molecules. TLR signaling pathways are separated into two groups: a MyD88-dependent pathway that leads to the production of proinflammatory cytokines with quick activation of NF-{kappa}B and MAPK, and a MyD88-independent pathway associated with the induction of IFN-beta and IFN-inducible genes, and maturation of dendritic cells with slow activation of NF-{kappa}B and MAPK.

[Interactions and regulation (reference wiring, genes placed by orthology)]
  Tlr1 binds Tlr2.
  Tlr2 activates Rac1 and the complex of Myd88 + Tollip + Tirap.
  Rac1 activates Pik3cb group (Pik3cb, Pik3ca, Pik3cd, Pik3r2, Pik3r1, Pik3r3).
  Pik3cb group indirectly activates Akt2/Akt1/Akt3.
  Akt2/Akt1/Akt3 indirectly activates Nfkb1/Rela.
  Nfkb1/Rela induces expression of Tnf, Il1b, Il6, Il12a/Il12b, Ccl5, 110555679 [CCL3] and 110555685 [CCL4].
  Ly96 binds Tlr4.
  Tlr4 activates Myd88 and Ticam2.
  Ticam2 activates Ticam1.
  Ticam1 activates Traf3 and the complex of Traf6 + Ripk1.
  The complex of Traf6 + Ripk1 activates Map3k7.
  Map3k7 activates Ikbkb, Map2k3/Map2k6 and Map2k4/Map2k7 by phosphorylation.
  Ikbkb phosphorylates Nfkbia.
  Nfkbia inhibits Nfkb1/Rela.
  Map2k4/Map2k7 phosphorylates Mapk8/Mapk9/Mapk10.
  Mapk8/Mapk9/Mapk10 phosphorylates Fos/Jun.
  Fos/Jun induces expression of Tnf, Il1b, Il6, Il12a/Il12b, Ccl5, 110555679 [CCL3] and 110555685 [CCL4].
  Map2k3/Map2k6 phosphorylates Mapk14 group (Mapk14, Mapk13, Mapk12, Mapk11).
  Mapk14 group activates Fos/Jun.
  Traf3 activates the complex of Tbk1 + Ikbke.
  The complex of Tbk1 + Ikbke activates Irf7 and Irf3 by phosphorylation.
  Irf7 induces expression of 110543198 [IFNA] group (110543198 [IFNA], 110543200 [IFNA], 110544130 [IFNA], 110544619 [IFNA], 132646742 [IFNA], 132646744 [IFNA], 132646745 [IFNA], 132646746 [IFNA], 132646775 [IFNA]) and Ifnb1.
  Irf3 induces expression of Cd40, Cd80, Cd86, Ifnb1, Cxcl10 and Cxcl9.
  Myd88 activates the complex of Irak1 + Irak4 and Fadd.
  Fadd activates Casp8.
  The complex of Irak1 + Irak4 activates Traf6.
  Traf6 activates Map3k7 and Irf5.
  Irf5 induces expression of Tnf, Il1b, Il6, Il12a/Il12b, Ccl5, 110555679 [CCL3], 110543198 [IFNA] group and Ifnb1.
  Irf5 is linked to 110555685 [CCL4] (relation type not given).
  Tlr6 binds Tlr2.
  Cd14 activates Tlr4.
  The complex of Myd88 + Tirap activates Traf6.
  Tab1 binds Tab2 and Map3k7.
  The complex of Ikbkb + Chuk/110544653 [IKBKA] + Ikbkg activates Nfkb1.
  Tlr5 activates Myd88.
  Ripk1 inhibits Traf6.
  Map3k8 inhibits Nfkb1.
  Map3k8 phosphorylates Map2k1/Map2k2.
  Map2k1/Map2k2 phosphorylates Mapk3/Mapk1.
  Mapk3/Mapk1 activates Fos/Jun.
  110550187 [TLR9] activates Myd88.
  Myd88 activates Irak1.
  Tlr3 activates Ticam1.
  Tlr7 binds Myd88.
  Irak4 binds Traf6.
  Irak4 activates Irak1 by phosphorylation.
  Irak1 activates Irf7 by phosphorylation.
  Traf6 activates Irf7 by phosphorylation.
  Spp1 activates Irf7.
  Chuk/110544653 [IKBKA] phosphorylates Irf7.
  110543198 [IFNA] group activates Ifnar1/Ifnar2.
  Ifnar1/Ifnar2 activates Jak1 and Tyk2.
  Tyk2 activates the complex of Irf9 + Stat2 + Stat1.
  The complex of Irf9 + Stat2 + Stat1 induces expression of Cxcl10.
  Jak1 activates the complex of Irf9 + Stat2 + Stat1.
  Ifnb1 activates Ifnar1/Ifnar2.
  Stat1 induces expression of Cxcl9.

[Genes]
  Il6 (110539463): interleukin-6 [K05405]
  Cd86 (110540129): T-lymphocyte activation antigen CD86 isoform X1 [K05413]
  Tab2 (110540621): TGF-beta-activated kinase 1 and MAP3K7-binding protein 2 isoform X1 [K04404]
  Ctsk (110541001): cathepsin K [K01371; EC 3.4.22.38]
  Ifnb1 (110541303): interferon beta [K05415]
  Tlr2 (110541773): toll-like receptor 2 [K10159]
  Ifnar2 (110541888): interferon alpha/beta receptor 2 [K05131]
  Ifnar1 (110541917): interferon alpha/beta receptor 1 isoform X1 [K05130]
  110543198: interferon alpha [K05414]
  110543200: interferon alpha [K05414]
  110544130: interferon alpha [K05414]
  110544619: interferon alpha [K05414]
  110544653: LOW QUALITY PROTEIN: inhibitor of nuclear factor kappa-B kinase subunit alpha-like [K04467; EC 2.7.11.10]
  Tlr5 (110544688): toll-like receptor 5 [K10168]
  Ticam1 (110546236): TIR domain-containing adapter molecule 1 [K05842]
  Mapk14 (110546562): mitogen-activated protein kinase 14 isoform X1 [K04441; EC 2.7.11.24]
  Mapk13 (110546585): mitogen-activated protein kinase 13 [K04441; EC 2.7.11.24]
  Irf3 (110546826): interferon regulatory factor 3 isoform X1 [K05411]
  Fadd (110546885): FAS-associated death domain protein [K02373]
  Fos (110546962): protein c-Fos [K04379]
  Mapk3 (110547978): mitogen-activated protein kinase 3 [K04371; EC 2.7.11.24]
  Pik3cb (110548394): phosphatidylinositol 4,5-bisphosphate 3-kinase catalytic subunit beta isoform isoform X1 [K00922; EC 2.7.1.153]
  Il12b (110548438): interleukin-12 subunit beta [K05425]
  Tbk1 (110549049): serine/threonine-protein kinase TBK1 [K05410; EC 2.7.11.10]
  Pik3r2 (110549145): phosphatidylinositol 3-kinase regulatory subunit beta [K02649]
  Rela (110549347): transcription factor p65 isoform X1 [K04735]
  Cd40 (110549441): tumor necrosis factor receptor superfamily member 5 isoform X1 [K03160]
  Mapk12 (110549673): mitogen-activated protein kinase 12 [K04441; EC 2.7.11.24]
  Mapk11 (110549680): mitogen-activated protein kinase 11 isoform X1 [K04441; EC 2.7.11.24]
  110550187: toll-like receptor 9 isoform X1 [K10161]
  Ikbke (110550327): LOW QUALITY PROTEIN: inhibitor of nuclear factor kappa-B kinase subunit epsilon [K07211; EC 2.7.11.10]
  Tlr1 (110550663): toll-like receptor 1 isoform X1 [K05398]
  Tlr6 (110550664): toll-like receptor 6 [K10169]
  Irf5 (110550974): interferon regulatory factor 5 isoform X1 [K09446]
  Il1b (110551400): interleukin-1 beta [K04519]
  Stat1 (110552020): signal transducer and activator of transcription 1-alpha/beta isoform X1 [K11220]
  Map2k4 (110552225): dual specificity mitogen-activated protein kinase kinase 4 isoform X1 [K04430; EC 2.7.12.2]
  Mapk8 (110552285): mitogen-activated protein kinase 8 isoform X1 [K04440; EC 2.7.11.24]
  Chuk (110552966): inhibitor of nuclear factor kappa-B kinase subunit alpha isoform X1 [K04467; EC 2.7.11.10]
  Traf3 (110553240): TNF receptor-associated factor 3 isoform X1 [K03174]
  Pik3r1 (110553683): phosphatidylinositol 3-kinase regulatory subunit alpha isoform X1 [K02649]
  Mapk1 (110553796): mitogen-activated protein kinase 1 isoform X2 [K04371; EC 2.7.11.24]
  Irf7 (110553918): interferon regulatory factor 7 isoform X1 [K09447]
  Myd88 (110555059): myeloid differentiation primary response protein MyD88 isoform X1 [K04729]
  Tirap (110555283): toll/interleukin-1 receptor domain-containing adapter protein [K05403]
  Cd80 (110555398): T-lymphocyte activation antigen CD80 isoform X1 [K05412]
  Jak1 (110555551): tyrosine-protein kinase JAK1 [K11217; EC 2.7.10.2]
  Map2k2 (110555605): dual specificity mitogen-activated protein kinase kinase 2 isoform X1 [K04369; EC 2.7.12.2]
  110555679: C-C motif chemokine 3 [K05408]
  Ccl5 (110555684): C-C motif chemokine 5 [K12499]
  110555685: C-C motif chemokine 4 [K12964]
  Tyk2 (110555765): non-receptor tyrosine-protein kinase TYK2 isoform X1 [K11219; EC 2.7.10.2]
  Cxcl10 (110556239): C-X-C motif chemokine 10 [K12671]
  Cxcl9 (110556244): C-X-C motif chemokine 9 [K05416]
  Pik3ca (110556252): phosphatidylinositol 4,5-bisphosphate 3-kinase catalytic subunit alpha isoform [K00922; EC 2.7.1.153]
  Irf9 (110556519): interferon regulatory factor 9 isoform X1 [K04693]
  Ikbkb (110556613): inhibitor of nuclear factor kappa-B kinase subunit beta isoform X1 [K07209; EC 2.7.11.10]
  Akt2 (110556719): RAC-beta serine/threonine-protein kinase isoform X1 [K04456; EC 2.7.11.1]
  Il12a (110557307): interleukin-12 subunit alpha [K05406]
  Cd14 (110557360): monocyte differentiation antigen CD14 [K04391]
  Mapk9 (110557386): mitogen-activated protein kinase 9 isoform X1 [K04440; EC 2.7.11.24]
  Rac1 (110557417): ras-related C3 botulinum toxin substrate 1 isoform X1 [K04392]
  Traf6 (110557497): TNF receptor-associated factor 6 [K03175; EC 2.3.2.27]
  Casp8 (110557662): caspase-8 isoform X1 [K04398; EC 3.4.22.61]
  Tab1 (110557813): TGF-beta-activated kinase 1 and MAP3K7-binding protein 1 [K04403]
  Ticam2 (110557909): TIR domain-containing adapter molecule 2 [K05409]
  Tlr3 (110558004): toll-like receptor 3 [K05401]
  Map3k8 (110558401): mitogen-activated protein kinase kinase kinase 8 [K04415; EC 2.7.11.25]
  Nfkb1 (110558602): nuclear factor NF-kappa-B p105 subunit isoform X2 [K02580]
  Akt1 (110558966): RAC-alpha serine/threonine-protein kinase [K04456; EC 2.7.11.1]
  Map2k1 (110559000): dual specificity mitogen-activated protein kinase kinase 1 [K04368; EC 2.7.12.2]
  Stat2 (110559388): signal transducer and activator of transcription 2 isoform X1 [K11221]
  Jun (110559727): transcription factor Jun [K04448]
  Tollip (110560049): toll-interacting protein isoform X1 [K05402]
  Tnf (110560136): LOW QUALITY PROTEIN: tumor necrosis factor [K03156]
  Ripk1 (110561376): receptor-interacting serine/threonine-protein kinase 1 isoform X1 [K02861; EC 2.7.11.1]
  Map2k3 (110561677): dual specificity mitogen-activated protein kinase kinase 3 isoform X2 [K04432; EC 2.7.12.2]
  Nfkbia (110562401): NF-kappa-B inhibitor alpha [K04734]
  Ikbkg (110562528): NF-kappa-B essential modulator isoform X3 [K07210]
  Spp1 (110562821): osteopontin [K06250]
  Mapk10 (110562875): mitogen-activated protein kinase 10 isoform X1 [K04440; EC 2.7.11.24]
  Map2k6 (110563015): dual specificity mitogen-activated protein kinase kinase 6 isoform X1 [K04433; EC 2.7.12.2]
  Pik3r3 (110563512): phosphatidylinositol 3-kinase regulatory subunit gamma isoform X1 [K02649]
  Irak4 (110563636): interleukin-1 receptor-associated kinase 4 isoform X1 [K04733; EC 2.7.11.1]
  Akt3 (110564898): RAC-gamma serine/threonine-protein kinase isoform X1 [K04456; EC 2.7.11.1]
  Pik3cd (110565112): phosphatidylinositol 4,5-bisphosphate 3-kinase catalytic subunit delta isoform isoform X1 [K00922; EC 2.7.1.153]
  Tlr4 (110565332): toll-like receptor 4 [K10160]
  Map3k7 (110565808): mitogen-activated protein kinase kinase kinase 7 isoform X1 [K04427; EC 2.7.11.25]
  Lbp (110566064): lipopolysaccharide-binding protein isoform X1 [K05399]
  Tlr7 (110566562): toll-like receptor 7 [K05404]
  Irak1 (110566945): interleukin-1 receptor-associated kinase 1 isoform X1 [K04730; EC 2.7.11.1]
  132646742: interferon alpha [K05414]
  132646744: interferon alpha [K05414]
  132646745: interferon alpha [K05414]
  132646746: interferon alpha [K05414]
  132646775: interferon alpha [K05414]
  Map2k7 (132650544): LOW QUALITY PROTEIN: dual specificity mitogen-activated protein kinase kinase 7 [K04431; EC 2.7.12.2]
  Ly96 (132654750): lymphocyte antigen 96 [K05400]

[Related pathways]
  MAPK signaling pathway; Cytokine-cytokine receptor interaction; NF-kappa B signaling pathway; Ubiquitin mediated proteolysis; PI3K-Akt signaling pathway; Apoptosis; Complement and coagulation cascades; JAK-STAT signaling pathway
